(R,R)-butane-2,3-diol biosynthesis in Commensalibacter intestini

Class: Polyol metabolism. Proteins placed by automatic annotation (unreviewed entries).

Sub-pathway: (R,R)-butane-2,3-diol from pyruvate
Step 2 of 3: acetolactate decarboxylase (EC 4.1.1.5). Genes: HK18_08155 (A0A251ZUZ7)
  (2S)-2-acetolactate + H(+) = (R)-acetoin + CO2 [RHEA:21580]
